Nucleotide metabolism > deoxynucleotides > biosynthesis > ribonucleoside-diphosphate reductase heterodimer > large subunit
Eragrostis curvula, MapMan bin assignment (PLAZA 5.0)

Identifier: 6.3.1.1.1
Parent bin: Nucleotide metabolism > deoxynucleotides > biosynthesis > ribonucleoside-diphosphate reductase heterodimer

Genes assigned to this bin (3):
- EJB05_19336
- EJB05_19331
- EJB05_46013
